Protein lipoylation via endogenous pathway in Eptatretus burgeri

Class: Protein modification. Proteins placed by automatic annotation (unreviewed entries).

Sub-pathway: protein N(6)-(lipoyl)lysine from octanoyl-[acyl-carrier-protein]
Step 1 of 2: lipoyl(octanoyl) transferase (EC 2.3.1.181). Genes: ENSEBUG00000015867.1 (A0A8C4R6D2)
  octanoyl-[ACP] + L-lysyl-[protein] = N(6)-octanoyl-L-lysyl-[protein] + holo-[ACP] + H(+) [RHEA:17665]
Step 2 of 2: lipoyl synthase (EC 2.8.1.8). Genes: LIAS (A0A8C4R932)
  [[Fe-S] cluster scaffold protein carrying a second [4Fe-4S](2+) cluster] + N(6)-octanoyl-L-lysyl-[protein] + 2 oxidized [2Fe-2S]-[ferredoxin] + 2 S-adenosyl-L-methionine + 4 H(+) = [[Fe-S] cluster scaffold protein] + N(6)-[(R)-dihydrolipoyl]-L-lysyl-[protein] + 4 Fe(3+) + 2 hydrogen sulfide + 2 5'-deoxyadenosine + 2 L-methionine + 2 reduced [2Fe-2S]-[ferredoxin] [RHEA:16585]
